Pathway: Insulin signaling pathway - Ficedula albicollis (collared flycatcher)
KEGG pathway fab04910
Organism: Ficedula albicollis (collared flycatcher) (Eukaryotes > Animals > Birds > Passeriformes)
The steps and any description are KEGG's general ones. This genome's genes are matched to them by orthology.
Class: Organismal Systems > Endocrine system

Insulin binding to its receptor results in the tyrosine phosphorylation of insulin receptor substrates (IRS) by the insulin receptor tyrosine kinase (INSR). This allows association of IRSs with the regulatory subunit of phosphoinositide 3-kinase (PI3K). PI3K activates 3-phosphoinositide-dependent protein kinase 1 (PDK1), which activates Akt, a serine kinase. Akt in turn deactivates glycogen synthase kinase 3 (GSK-3), leading to activation of glycogen synthase (GYS) and thus glycogen synthesis. Activation of Akt also results in the translocation of GLUT4 vesicles from their intracellular pool to the plasma membrane, where they allow uptake of glucose into the cell. Akt also leads to mTOR-mediated activation of protein synthesis by eIF4 and p70S6K. The translocation of GLUT4 protein is also elicited through the CAP/Cbl/TC10 pathway, once Cbl is phosphorylated by INSR. Other signal transduction proteins interact with IRS including GRB2. GRB2 is part of the cascade including SOS, RAS, RAF and MEK that leads to activation of mitogen-activated protein kinase (MAPK) and mitogenic responses in the form of gene transcription. SHC is another substrate of INSR. When tyrosine phosphorylated, SHC associates with GRB2 and can thus activate the RAS/MAPK pathway independently of IRS-1.

Interactions and regulation (reference wiring, genes placed by orthology):
- Key: -> activation, -| inhibition, => induced expression, =| repressed expression, --- binding, -+- dissociation, ..> indirect effect, -/- lost interaction, ... state change.
- SORBS1 --- FLOT2
- RAPGEF1 --- CBL/CBLB
- RAPGEF1 -> RHOQ
- CRK/CRKL -> RHOQ
- EXOC7 --- RHOQ
- SOCS1 group (SOCS1, SOCS2, SOCS3, SOCS4, 101816294 [SOCS4]) -| INSR (dephosphorylation)
- INSR -> SH2B2; CBL/CBLB; SHC1 group (SHC1, SHC2, SHC3, SHC4); IRS1/IRS4/IRS2 (phosphorylation)
- SH2B2 -> CBL/CBLB (inhibition)
- IRS1/IRS4/IRS2 -> GRB2; PIK3CD group (PIK3CD, PIK3CA, PIK3CB, PIK3R2, PIK3R3, PIK3R1)
- PIK3CD group -> PRKCZ/PRKCI; PDPK1; the complex of RPTOR + MTOR via Phosphatidylinositol-3,4,5-trisphosphate
- PRKCZ/PRKCI ..> SREBF1
- SREBF1 -> ACACB/101816211 [ACACA]; FASN; HK2 group (HK2, HK3, HKDC1, HK1, GCK) (indirect effect)
- PDPK1 -> AKT1/AKT3; RPS6KB1/RPS6KB2 (phosphorylation)
- PDPK1 -> PRKCZ/PRKCI (phosphorylation)
- AKT1/AKT3 -> PDE3B; the complex of RPTOR + MTOR (phosphorylation)
- AKT1/AKT3 -| FOXO1; GSK3B; TSC2 (phosphorylation)
- AKT1/AKT3 ..> PPP1CA group (PPP1CA, PPP1CB, PPP1CC, PPP1R3D, PPP1R3C, PPP1R3A, PPP1R3B, 101818917 [PPP1R3])
- GSK3B -| GYS2 (phosphorylation)
- GYS2 -> Starch
- FOXO1 -+- PPARGC1A
- FOXO1 => G6PC1/G6PC3/G6PC2; FBP1/FBP2; PCK1
- PPP1CA group -| PHKG1 group (PHKG1, CALM1, CALM2, CALML4, PHKA1, PHKA2, PHKB, 101817508 [CALM]) (dephosphorylation)
- PPP1CA group -> GYS2 (dephosphorylation)
- PHKG1 group -> PYGB/PYGL (phosphorylation)
- PYGB/PYGL -| Starch
- PDE3B -| 3',5'-Cyclic AMP
- 3',5'-Cyclic AMP -> PRKACB group (PRKACB, PRKAR2B, PRKAR1B, PRKAR1A, PRKAR2A)
- the complex of RPTOR + MTOR -> RPS6KB1/RPS6KB2 (phosphorylation)
- RPS6KB1/RPS6KB2 -> RPS6
- GRB2 -> SOS1/SOS2
- SOS1/SOS2 -> HRAS/KRAS/NRAS
- HRAS/KRAS/NRAS -> BRAF/RAF1
- BRAF/RAF1 -> MAP2K1/MAP2K2 (phosphorylation)
- MAP2K1/MAP2K2 -> MAPK1 (phosphorylation)
- MAPK1 -> MKNK2/MKNK1 (phosphorylation)
- MKNK2/MKNK1 -> EIF4E1B/EIF4E/EIF4E2 (phosphorylation)
- SHC1 group -> GRB2
- PTPN1 -| INSR; IRS1/IRS4/IRS2 (dephosphorylation)
- INPPL1/101820739 [SHIP2] -| Phosphatidylinositol-3,4,5-trisphosphate
- INPP5A -| Phosphatidylinositol-3,4,5-trisphosphate
- PRKAA1 group (PRKAA1, PRKAA2, PRKAB1, PRKAB2, PRKAG1, PRKAG3, PRKAG2) -| ACACB/101816211 [ACACA] (phosphorylation)
- INS -> INSR
- MAPK10/MAPK8/MAPK9 -| IRS1/IRS4/IRS2 (phosphorylation)
- IKBKB -| IRS1/IRS4/IRS2 (phosphorylation)
- PTPRF -| INSR; IRS1/IRS4/IRS2 (dephosphorylation)
- PTPRF ..> SHC1 group

Genes:
- INS (101812165): insulin [K04526]
- INSR (101813861): insulin receptor [K04527; EC 2.7.10.1]
- IRS1 (101810426): insulin receptor substrate 1 [K16172]
- IRS4 (101807499): insulin receptor substrate 4 [K07187]
- IRS2 (101814066): insulin receptor substrate 2 [K07187]
- PIK3R2 (101811808): phosphoinositide-3-kinase regulatory subunit 2 [K02649]
- PIK3R3 (101812251): phosphoinositide-3-kinase regulatory subunit 3 [K02649]
- PIK3R1 (101820843): phosphoinositide-3-kinase regulatory subunit 1 [K02649]
- PIK3CD (101811931): phosphatidylinositol-4,5-bisphosphate 3-kinase catalytic subunit delta [K00922; EC 2.7.1.153]
- PIK3CA (101814811): phosphatidylinositol-4,5-bisphosphate 3-kinase catalytic subunit alpha [K00922; EC 2.7.1.153]
- PIK3CB (101821801): phosphatidylinositol-4,5-bisphosphate 3-kinase catalytic subunit beta [K00922; EC 2.7.1.153]
- PDPK1 (101813442): 3-phosphoinositide dependent protein kinase 1 [K06276; EC 2.7.11.1]
- AKT1 (101814876): AKT serine/threonine kinase 1 [K04456; EC 2.7.11.1]
- AKT3 (101819472): AKT serine/threonine kinase 3 [K04456; EC 2.7.11.1]
- GSK3B (101807423): glycogen synthase kinase 3 beta [K03083; EC 2.7.11.26]
- GYS2 (101821843): glycogen synthase 2 [K00693; EC 2.4.1.11]
- PPP1CA (101810420): protein phosphatase 1 catalytic subunit alpha [K06269; EC 3.1.3.16]
- PPP1CB (101813100): protein phosphatase 1 catalytic subunit beta [K06269; EC 3.1.3.16]
- PPP1CC (107603979): protein phosphatase 1 catalytic subunit gamma [K06269; EC 3.1.3.16]
- PPP1R3D (101808234): protein phosphatase 1 regulatory subunit 3D [K07189]
- PPP1R3C (101809532): protein phosphatase 1 regulatory subunit 3C [K07189]
- PPP1R3A (101813728): protein phosphatase 1 regulatory subunit 3A [K07189]
- PPP1R3B (101817463): protein phosphatase 1 regulatory subunit 3B [K07189]
- 101818917: protein phosphatase 1 regulatory subunit 3E-like [K07189]
- PHKG1 (101811164): phosphorylase kinase catalytic subunit gamma 1 [K00871; EC 2.7.11.19]
- PHKA1 (101806879): phosphorylase kinase regulatory subunit alpha 1 [K07190]
- PHKA2 (101811105): phosphorylase kinase regulatory subunit alpha 2 [K07190]
- PHKB (101817875): phosphorylase kinase regulatory subunit beta [K07190]
- CALM1 (101808084): calmodulin 1 [K02183]
- CALM2 (101813679): calmodulin 2 [K02183]
- 101817508: calmodulin, striated muscle [K02183]
- CALML4 (101818195): calmodulin like 4 [K02183]
- PYGB (101818771): glycogen phosphorylase B [K00688; EC 2.4.1.1]
- PYGL (101819818): glycogen phosphorylase L [K00688; EC 2.4.1.1]
- PDE3B (101814223): phosphodiesterase 3B [K13296; EC 3.1.4.17]
- PRKACB (101821736): protein kinase cAMP-activated catalytic subunit beta [K04345; EC 2.7.11.11]
- PRKAR2B (101808589): protein kinase cAMP-dependent type II regulatory subunit beta [K04739]
- PRKAR1B (101810194): protein kinase cAMP-dependent type I regulatory subunit beta [K04739]
- PRKAR1A (101813189): protein kinase cAMP-dependent type I regulatory subunit alpha [K04739]
- PRKAR2A (101819381): protein kinase cAMP-dependent type II regulatory subunit alpha [K04739]
- PRKCZ (101816603): protein kinase C zeta [K18952; EC 2.7.11.13]
- PRKCI (101822063): protein kinase C iota [K06069; EC 2.7.11.13]
- FLOT2 (101820890): flotillin 2 [K07192]
- SH2B2 (101809934): SH2B adaptor protein 2 [K07193]
- SORBS1 (101818518): sorbin and SH3 domain containing 1 [K06086]
- CBL (101810639): Cbl proto-oncogene [K04707; EC 2.3.2.27]
- CBLB (101810847): Cbl proto-oncogene B [K22517; EC 2.3.2.27]
- CRK (101807715): CRK proto-oncogene, adaptor protein [K04438]
- CRKL (101808629): CRK like proto-oncogene, adaptor protein [K04438]
- RAPGEF1 (101819251): Rap guanine nucleotide exchange factor 1 [K06277]
- RHOQ (101814659): ras homolog family member Q [K07194]
- EXOC7 (101819837): exocyst complex component 7 [K07195]
- SREBF1 (101816525): sterol regulatory element binding transcription factor 1 [K07197]
- 101816211: acetyl-CoA carboxylase-like [K11262; EC 6.4.1.2, 6.3.4.14, 2.1.3.15]
- ACACB (101819106): acetyl-CoA carboxylase beta [K01946; EC 6.4.1.2, 6.3.4.14, 2.1.3.15]
- FASN (101820764): fatty acid synthase [K00665; EC 2.3.1.85]
- HK2 (101810322): hexokinase-2 [K00844; EC 2.7.1.1]
- HK3 (101813440): hexokinase 3 [K00844; EC 2.7.1.1]
- HKDC1 (101814475): hexokinase domain containing 1 [K00844; EC 2.7.1.1]
- HK1 (101814878): hexokinase-1 [K00844; EC 2.7.1.1]
- GCK (101821944): glucokinase [K12407; EC 2.7.1.2]
- PRKAA1 (101809698): protein kinase AMP-activated catalytic subunit alpha 1 [K07198; EC 2.7.11.31]
- PRKAA2 (101811154): protein kinase AMP-activated catalytic subunit alpha 2 [K07198; EC 2.7.11.31]
- PRKAB1 (101807095): protein kinase AMP-activated non-catalytic subunit beta 1 [K07199]
- PRKAB2 (101807509): protein kinase AMP-activated non-catalytic subunit beta 2 [K07199]
- PRKAG1 (101811942): protein kinase AMP-activated non-catalytic subunit gamma 1 [K07200]
- PRKAG3 (101819371): protein kinase AMP-activated non-catalytic subunit gamma 3 [K07200]
- PRKAG2 (101821783): protein kinase AMP-activated non-catalytic subunit gamma 2 [K07200]
- FOXO1 (101809090): forkhead box O1 [K07201]
- PPARGC1A (101808725): PPARG coactivator 1 alpha [K07202]
- G6PC1 (101813511): glucose-6-phosphatase catalytic subunit [K01084; EC 3.1.3.9]
- G6PC3 (101814845): glucose-6-phosphatase 3 [K01084; EC 3.1.3.9]
- G6PC2 (101820224): glucose-6-phosphatase catalytic subunit 2 [K01084; EC 3.1.3.9]
- FBP1 (101814258): fructose-1,6-bisphosphatase 1 [K03841; EC 3.1.3.11]
- FBP2 (101814445): fructose-1,6-bisphosphatase isozyme 2 [K03841; EC 3.1.3.11]
- PCK1 (101812323): phosphoenolpyruvate carboxykinase 1 [K01596; EC 4.1.1.32]
- MTOR (101820693): mechanistic target of rapamycin [K07203; EC 2.7.11.1]
- RPTOR (101813847): regulatory associated protein of MTOR complex 1 [K07204]
- RPS6KB1 (101810135): ribosomal protein S6 kinase B1 [K04688; EC 2.7.11.1]
- RPS6KB2 (101817600): ribosomal protein S6 kinase B2 [K04688; EC 2.7.11.1]
- RPS6 (101806141): ribosomal protein S6 [K02991]
- EIF4E1B (101807785): eukaryotic translation initiation factor 4E family member 1B [K03259]
- EIF4E (101814408): eukaryotic translation initiation factor 4E [K03259]
- EIF4E2 (101817091): eukaryotic translation initiation factor 4E family member 2 [K03259]
- TSC1 (101806512): tuberous sclerosis 1 [K07206]
- TSC2 (101818727): tuberous sclerosis 2 [K07207]
- SHC1 (101807411): SHC adaptor protein 1 [K06279]
- SHC2 (101815242): SHC adaptor protein 2 [K17447]
- SHC3 (101820104): SHC adaptor protein 3 [K17448]
- SHC4 (101809679): SHC adaptor protein 4 [K17449]
- GRB2 (101812321): growth factor receptor bound protein 2 [K04364]
- SOS1 (101809111): SOS Ras/Rac guanine nucleotide exchange factor 1 [K03099]
- SOS2 (101818186): SOS Ras/Rho guanine nucleotide exchange factor 2 [K03099]
- HRAS (101811520): HRas proto-oncogene, GTPase [K02833]
- KRAS (101809651): KRAS proto-oncogene, GTPase [K07827]
- NRAS (101813585): neuroblastoma RAS viral oncogene homolog [K07828]
- BRAF (101806469): B-Raf proto-oncogene, serine/threonine kinase [K04365; EC 2.7.11.1]
- RAF1 (101816261): Raf-1 proto-oncogene, serine/threonine kinase [K04366; EC 2.7.11.1]
- MAP2K1 (101816905): mitogen-activated protein kinase kinase 1 [K04368; EC 2.7.12.2]
- MAP2K2 (101820507): mitogen-activated protein kinase kinase 2 [K04369; EC 2.7.12.2]
- MAPK1 (101815088): mitogen-activated protein kinase 1 [K04371; EC 2.7.11.24]
- MKNK2 (101806775): MAP kinase interacting serine/threonine kinase 2 [K04372; EC 2.7.11.1]
- MKNK1 (101809741): MAP kinase interacting serine/threonine kinase 1 [K04372; EC 2.7.11.1]
- SOCS1 (101818258): suppressor of cytokine signaling 1 [K04694]
- SOCS2 (101816040): suppressor of cytokine signaling 2 [K04695]
- SOCS3 (101810199): suppressor of cytokine signaling 3 [K04696]
- SOCS4 (101815072): suppressor of cytokine signaling 4 [K04697]
- 101816294: suppressor of cytokine signaling 4-like [K04697]
- PTPN1 (101808942): protein tyrosine phosphatase, non-receptor type 1 [K05696; EC 3.1.3.48]
- PTPRF (101808677): protein tyrosine phosphatase, receptor type F [K05695; EC 3.1.3.48]
- MAPK10 (101809052): mitogen-activated protein kinase 10 [K04440; EC 2.7.11.24]
- MAPK8 (101817339): mitogen-activated protein kinase 8 [K04440; EC 2.7.11.24]
- MAPK9 (101819306): mitogen-activated protein kinase 9 [K04440; EC 2.7.11.24]
- IKBKB (101809821): inhibitor of nuclear factor kappa B kinase subunit beta [K07209; EC 2.7.11.10]
- INPPL1 (101807549): inositol polyphosphate phosphatase like 1 [K15909; EC 3.1.3.86]
- 101820739: phosphatidylinositol 3,4,5-trisphosphate 5-phosphatase 2-like [K15909; EC 3.1.3.86]
- INPP5A (101814745): inositol polyphosphate-5-phosphatase A [K01106; EC 3.1.3.56]
